EMBL GEMs endosymbiont of Ridgeia piscesae: Glycerophospholipid metabolism
Organism: endosymbiont of Ridgeia piscesae
115 reactions and 15 genes.
The model file names no subsystems; reactions are grouped by the subsystem or pathway that their identifiers have in BiGG, VMH, KEGG or MetaCyc, so a group may be only a fragment of its pathway.

- Dodecanoyl-ACP (n-C12:0ACP) + H+ + Phosphate → Acyl carrier protein + Dodecanoly-phosphate (n-C12:0) in the cytosol. Acyl-(acyl carrier protein):phosphate acyltransferase (C12:0), encoded by WP_057956190.1 or (WP_005960717.1 and WP_057956190.1).
- Dodecanoly-phosphate (n-C12:0) + Glycerol 3-phosphate → 1-dodecanoyl-sn-glycerol 3-phosphate + H+ + Phosphate in the cytosol. Acyl-phosphate:glycerol-3-phosphate acyltransferase (C12:0), encoded by WP_057955251.1.
- 1-dodecanoyl-sn-glycerol 3-phosphate + Dodecanoyl-ACP (n-C12:0ACP) → Acyl carrier protein + 1,2-didodecanoyl-sn-glycerol 3-phosphate in the cytosol. 1-tetradecanoyl-sn-glycerol 3-phosphate O-acyltransferase (n-C12:0) (EC 2.3.1.51), encoded by WP_057956361.1.
- CTP + H+ + 1,2-didodecanoyl-sn-glycerol 3-phosphate → CDP-1,2-didodecanoylglycerol + Diphosphate in the cytosol. CDP-diacylglycerol synthetase (n-C12:0) (EC 2.7.7.41), encoded by WP_057955309.1.
- CDP-1,2-didodecanoylglycerol + Glycerol 3-phosphate → CMP + H+ + Phosphatidylglycerophosphate (didodecanoyl, n-C12:0) in the cytosol. Phosphatidylglycerol synthase (n-C12:0) (EC 2.7.8.5), encoded by WP_005961621.1 or WP_057955537.1.
- H2O + Phosphatidylglycerophosphate (didodecanoyl, n-C12:0) → Phosphatidylglycerol (didodecanoyl, n-C12:0) + Phosphate in the cytosol. Phosphatidylglycerol phosphate phosphatase (n-C14:0) (EC 3.1.3.27), encoded by WP_057956217.1.
- CDP-1,2-didodecanoylglycerol + L-Serine → CMP + H+ + Phosphatidylserine (didodecanoyl, n-C12:0) in the cytosol. Phosphatidylserine syntase (n-C12:0) (EC 2.7.8.8), encoded by WP_057956254.1.
- H+ + Phosphatidylserine (didodecanoyl, n-C12:0) → CO2 + Phosphatidylethanolamine (didodecanoyl, n-C12:0) in the cytosol. Phosphatidylserine decarboxylase (n-C12:0) (EC 4.1.1.65), encoded by WP_057957138.1.
- H2O + 1,2-didodecanoyl-sn-glycerol 3-phosphate → 1,2-Diacyl-sn-glycerol (didodecanoyl, n-C12:0) + Phosphate in the cytosol. Phosphatidate phosphatase (n-C12:0), no gene assigned.
- 1,2-Diacyl-sn-glycerol (didodecanoyl, n-C12:0) + ATP → ADP + H+ + 1,2-didodecanoyl-sn-glycerol 3-phosphate in the cytosol. Diacylglycerol kinase (n-C12:0), encoded by WP_057955055.1.
- H+ + Myristoyl-ACP (n-C14:0ACP) + Phosphate → Acyl carrier protein + Tetradecanoyl-phosphate (n-C14:0) in the cytosol. Acyl-(acyl carrier protein):phosphate acyltransferase (C14:0), encoded by WP_057956190.1 or (WP_005960717.1 and WP_057956190.1).
- Glycerol 3-phosphate + Tetradecanoyl-phosphate (n-C14:0) → 1-tetradecanoyl-sn-glycerol 3-phosphate + H+ + Phosphate in the cytosol. Acyl-phosphate:glycerol-3-phosphate acyltransferase (C14:0), encoded by WP_057955251.1.
- 1-tetradecanoyl-sn-glycerol 3-phosphate + Myristoyl-ACP (n-C14:0ACP) → Acyl carrier protein + 1,2-ditetradecanoyl-sn-glycerol 3-phosphate in the cytosol. 1-tetradecanoyl-sn-glycerol 3-phosphate O-acyltransferase (n-C14:0) (EC 2.3.1.51), encoded by WP_057956361.1.
- CTP + H+ + 1,2-ditetradecanoyl-sn-glycerol 3-phosphate → CDP-1,2-ditetradecanoylglycerol + Diphosphate in the cytosol. CDP-diacylglycerol synthetase (n-C14:0) (EC 2.7.7.41), encoded by WP_057955309.1.
- CDP-1,2-ditetradecanoylglycerol + Glycerol 3-phosphate → CMP + H+ + Phosphatidylglycerophosphate (ditetradecanoyl, n-C14:0) in the cytosol. Phosphatidylglycerol synthase (n-C14:0), encoded by WP_005961621.1.
- H2O + Phosphatidylglycerophosphate (ditetradecanoyl, n-C14:0) → Phosphatidylglycerol (ditetradecanoyl, n-C14:0) + Phosphate in the cytosol. Phosphatidylglycerol phosphate phosphatase (n-C14:0), encoded by WP_057956217.1.
- H2O + Tetradecanoyl-phosphate (n-C14:0) → 2 H+ + Phosphate + Tetradecanoate (n-C14:0) in the cytosol. Acylphosphatase (C14:0), encoded by WP_057957289.1.
- 2-Acyl-sn-glycero-3-phosphoethanolamine (n-C14:0) + ATP + Tetradecanoate (n-C14:0) → AMP + Phosphatidylethanolamine (ditetradecanoyl, n-C14:0) + Diphosphate in the cytosol. 2-acyl-glycerophospho-ethanolamine acyltransferase (n-C14:0), no gene assigned.
- H+ + Phosphate + Cis-tetradec-7-enoyl-[acyl-carrier protein] (n-C14:1) → Acyl carrier protein + Tetradecanoyl-phosphate (n-C14:1) in the cytosol. Acyl-(acyl carrier protein):phosphate acyltransferase (C14:1), encoded by WP_057956190.1 or (WP_005960717.1 and WP_057956190.1).
- Glycerol 3-phosphate + Tetradecanoyl-phosphate (n-C14:1) → 1-tetradec-7-enoyl-sn-glycerol 3-phosphate + H+ + Phosphate in the cytosol. Acyl-phosphate:glycerol-3-phosphate acyltransferase (C14:1), encoded by WP_057955251.1.
- 1-tetradec-7-enoyl-sn-glycerol 3-phosphate + Cis-tetradec-7-enoyl-[acyl-carrier protein] (n-C14:1) → Acyl carrier protein + 1,2-ditetradec-7-enoyl-sn-glycerol 3-phosphate in the cytosol. 1-tetradec-7-enoyl-sn-glycerol 3-phosphate O-acyltransferase (n-C14:1) (EC 2.3.1.51), encoded by WP_057956361.1.
- CTP + H+ + 1,2-ditetradec-7-enoyl-sn-glycerol 3-phosphate → CDP-1,2-ditetradec-7-enoylglycerol + Diphosphate in the cytosol. CDP-diacylglycerol synthetase (n-C14:1) (EC 2.7.7.41), encoded by WP_057955309.1.
- CDP-1,2-ditetradec-7-enoylglycerol + Glycerol 3-phosphate → CMP + H+ + Phosphatidylglycerophosphate (ditetradec-7-enoyl, n-C14:1) in the cytosol. Phosphatidylglycerol synthase (n-C14:1), encoded by WP_005961621.1.
- H2O + Phosphatidylglycerophosphate (ditetradec-7-enoyl, n-C14:1) → Phosphatidylglycerol (ditetradec-7-enoyl, n-C14:1) + Phosphate in the cytosol. Phosphatidylglycerol phosphate phosphatase (n-C14:1), encoded by WP_057956217.1.
- H2O + Tetradecanoyl-phosphate (n-C14:1) → 2 H+ + Phosphate + Tetradecenoate (n-C14:1) in the cytosol. Acylphosphatase (C14:1), encoded by WP_057957289.1.
- 2-Acyl-sn-glycero-3-phosphoethanolamine (n-C14:1) + ATP + Tetradecenoate (n-C14:1) → AMP + Phosphatidylethanolamine (ditetradec-7-enoyl, n-C14:1) + Diphosphate in the cytosol. 2-acyl-glycerophospho-ethanolamine acyltransferase (n-C14:1), no gene assigned.
- H+ + Palmitoyl-ACP (n-C16:0ACP) + Phosphate → Acyl carrier protein + Hexadecanoyl-phosphate (n-C16:0) in the cytosol. Acyl-(acyl carrier protein):phosphate acyltransferase (C16:0), encoded by WP_057956190.1 or (WP_005960717.1 and WP_057956190.1).
- Glycerol 3-phosphate + Hexadecanoyl-phosphate (n-C16:0) → 1-hexadecanoyl-sn-glycerol 3-phosphate + H+ + Phosphate in the cytosol. Acyl-phosphate:glycerol-3-phosphate acyltransferase (C16:0), encoded by WP_057955251.1.
- 1-hexadecanoyl-sn-glycerol 3-phosphate + Palmitoyl-ACP (n-C16:0ACP) → Acyl carrier protein + 1,2-dihexadecanoyl-sn-glycerol 3-phosphate in the cytosol. 1-hexadecanoyl-sn-glycerol 3-phosphate O-acyltransferase (n-C16:0) (EC 2.3.1.51), encoded by WP_057956361.1.
- CTP + H+ + 1,2-dihexadecanoyl-sn-glycerol 3-phosphate → CDP-1,2-dihexadecanoylglycerol + Diphosphate in the cytosol. CDP-diacylglycerol synthetase (n-C16:0) (EC 2.7.7.41), encoded by WP_057955309.1.
- CDP-1,2-dihexadecanoylglycerol + Glycerol 3-phosphate → CMP + H+ + Phosphatidylglycerophosphate (dihexadecanoyl, n-C16:0) in the cytosol. Phosphatidylglycerol synthase (n-C16:0) (EC 2.7.8.5), encoded by WP_005961621.1 or WP_057955537.1.
- H2O + Phosphatidylglycerophosphate (dihexadecanoyl, n-C16:0) → Phosphatidylglycerol (dihexadecanoyl, n-C16:0) + Phosphate in the cytosol. Phosphatidylglycerol phosphate phosphatase (n-C16:0) (EC 3.1.3.27), encoded by WP_057956217.1.
- CDP-1,2-dihexadecanoylglycerol + L-Serine → CMP + H+ + Phosphatidylserine (dihexadecanoyl, n-C16:0) in the cytosol. Phosphatidylserine syntase (n-C16:0) (EC 2.7.8.8), encoded by WP_057956254.1.
- H+ + Phosphatidylserine (dihexadecanoyl, n-C16:0) → CO2 + Phosphatidylethanolamine (dihexadecanoyl, n-C16:0) in the cytosol. Phosphatidylserine decarboxylase (n-C16:0) (EC 4.1.1.65), encoded by WP_057957138.1.
- H2O + Hexadecanoyl-phosphate (n-C16:0) → 2 H+ + Hexadecanoate (n-C16:0) + Phosphate in the cytosol. Acylphosphatase (C16:0), encoded by WP_057957289.1.
- H+ + Cis-hexadec-9-enoyl-[acyl-carrier protein] (n-C16:1) + Phosphate → Acyl carrier protein + Hexadecanoyl-phosphate (n-C16:1) in the cytosol. Acyl-(acyl carrier protein):phosphate acyltransferase (C16:1), encoded by WP_057956190.1 or (WP_005960717.1 and WP_057956190.1).
- Glycerol 3-phosphate + Hexadecanoyl-phosphate (n-C16:1) → 1-hexadec-9-enoyl-sn-glycerol 3-phosphate + H+ + Phosphate in the cytosol. Acyl-phosphate:glycerol-3-phosphate acyltransferase (C16:1), encoded by WP_057955251.1.
- 1-hexadec-9-enoyl-sn-glycerol 3-phosphate + Cis-hexadec-9-enoyl-[acyl-carrier protein] (n-C16:1) → Acyl carrier protein + 1,2-dihexadec-9-enoyl-sn-glycerol 3-phosphate in the cytosol. 1-hexadec-7-enoyl-sn-glycerol 3-phosphate O-acyltransferase (n-C16:1) (EC 2.3.1.51), encoded by WP_057956361.1.
- CTP + H+ + 1,2-dihexadec-9-enoyl-sn-glycerol 3-phosphate → CDP-1,2-dihexadec-9-enoylglycerol + Diphosphate in the cytosol. CDP-diacylglycerol synthetase (n-C16:1) (EC 2.7.7.41), encoded by WP_057955309.1.
- CDP-1,2-dihexadec-9-enoylglycerol + Glycerol 3-phosphate → CMP + H+ + Phosphatidylglycerophosphate (dihexadec-9-enoyl, n-C16:1) in the cytosol. Phosphatidylglycerol synthase (n-C16:1) (EC 2.7.8.5), encoded by WP_005961621.1 or WP_057955537.1.
- H2O + Phosphatidylglycerophosphate (dihexadec-9-enoyl, n-C16:1) → Phosphatidylglycerol (dihexadec-9-enoyl, n-C16:1) + Phosphate in the cytosol. Phosphatidylglycerol phosphate phosphatase (n-C16:1) (EC 3.1.3.27), encoded by WP_057956217.1.
- CDP-1,2-dihexadec-9-enoylglycerol + L-Serine → CMP + H+ + Phosphatidylserine (dihexadec-9-enoyl, n-C16:1) in the cytosol. Phosphatidylserine syntase (n-C16:1) (EC 2.7.8.8), encoded by WP_057956254.1.
- H+ + Phosphatidylserine (dihexadec-9-enoyl, n-C16:1) → CO2 + Phosphatidylethanolamine (dihexadec-9enoyl, n-C16:1) in the cytosol. Phosphatidylserine decarboxylase (n-C16:1) (EC 4.1.1.65), encoded by WP_057957138.1.
- H+ + Octadecanoyl-ACP (n-C18:0ACP) + Phosphate → Acyl carrier protein + Octadecanoyl-phosphate (n-C18:0) in the cytosol. Acyl-(acyl carrier protein):phosphate acyltransferase (C18:0), encoded by WP_057956190.1 or (WP_005960717.1 and WP_057956190.1).
- Glycerol 3-phosphate + Octadecanoyl-phosphate (n-C18:0) → 1-octadecanoyl-sn-glycerol 3-phosphate + H+ + Phosphate in the cytosol. Acyl-phosphate:glycerol-3-phosphate acyltransferase (C18:0), encoded by WP_057955251.1.
- 1-octadecanoyl-sn-glycerol 3-phosphate + Octadecanoyl-ACP (n-C18:0ACP) → Acyl carrier protein + 1,2-dioctadecanoyl-sn-glycerol 3-phosphate in the cytosol. 1-octadecanoyl-sn-glycerol 3-phosphate O-acyltransferase (n-C18:0) (EC 2.3.1.51), encoded by WP_057956361.1.
- CTP + H+ + 1,2-dioctadecanoyl-sn-glycerol 3-phosphate → CDP-1,2-dioctadecanoylglycerol + Diphosphate in the cytosol. CDP-diacylglycerol synthetase (n-C18:0) (EC 2.7.7.41), encoded by WP_057955309.1.
- CDP-1,2-dioctadecanoylglycerol + Glycerol 3-phosphate → CMP + H+ + Phosphatidylglycerophosphate (dioctadecanoyl, n-C18:0) in the cytosol. Phosphatidylglycerol synthase (n-C18:0) (EC 2.7.8.5), encoded by WP_005961621.1 or WP_057955537.1.
- H2O + Phosphatidylglycerophosphate (dioctadecanoyl, n-C18:0) → Phosphatidylglycerol (dioctadecanoyl, n-C18:0) + Phosphate in the cytosol. Phosphatidylglycerol phosphate phosphatase (n-C18:0) (EC 3.1.3.27), encoded by WP_057956217.1.
- CDP-1,2-dioctadecanoylglycerol + L-Serine → CMP + H+ + Phosphatidylserine (dioctadecanoyl, n-C18:0) in the cytosol. Phosphatidylserine syntase (n-C18:0) (EC 2.7.8.8), encoded by WP_057956254.1.
- H+ + Phosphatidylserine (dioctadecanoyl, n-C18:0) → CO2 + Phosphatidylethanolamine (dioctadecanoyl, n-C18:0) in the cytosol. Phosphatidylserine decarboxylase (n-C18:0) (EC 4.1.1.65), encoded by WP_057957138.1.
- H2O + Octadecanoyl-phosphate (n-C18:0) → 2 H+ + Octadecanoate (n-C18:0) + Phosphate in the cytosol. Acylphosphatase (C18:0), encoded by WP_057957289.1.
- H+ + Cis-octadec-11-enoyl-[acyl-carrier protein] (n-C18:1) + Phosphate → Acyl carrier protein + Octadecanoyl-phosphate (n-C18:1) in the cytosol. Acyl-(acyl carrier protein):phosphate acyltransferase (C18:1), encoded by WP_057956190.1 or (WP_005960717.1 and WP_057956190.1).
- Glycerol 3-phosphate + Octadecanoyl-phosphate (n-C18:1) → 1-octadec-11-enoyl-sn-glycerol 3-phosphate + H+ + Phosphate in the cytosol. Acyl-phosphate:glycerol-3-phosphate acyltransferase (C18:1), encoded by WP_057955251.1.
- 1-octadec-11-enoyl-sn-glycerol 3-phosphate + Cis-octadec-11-enoyl-[acyl-carrier protein] (n-C18:1) → Acyl carrier protein + 1,2-dioctadec-11-enoyl-sn-glycerol 3-phosphate in the cytosol. 1-octadec-7-enoyl-sn-glycerol 3-phosphate O-acyltransferase (n-C18:1) (EC 2.3.1.51), encoded by WP_057956361.1.
- CTP + H+ + 1,2-dioctadec-11-enoyl-sn-glycerol 3-phosphate → CDP-1,2-dioctadec-11-enoylglycerol + Diphosphate in the cytosol. CDP-diacylglycerol synthetase (n-C18:1) (EC 2.7.7.41), encoded by WP_057955309.1.
- CDP-1,2-dioctadec-11-enoylglycerol + Glycerol 3-phosphate → CMP + H+ + Phosphatidylglycerophosphate (dioctadec-11-enoyl, n-C18:1) in the cytosol. Phosphatidylglycerol synthase (n-C18:1) (EC 2.7.8.5), encoded by WP_005961621.1 or WP_057955537.1.
- H2O + Phosphatidylglycerophosphate (dioctadec-11-enoyl, n-C18:1) → Phosphatidylglycerol (dioctadec-11-enoyl, n-C18:1) + Phosphate in the cytosol. Phosphatidylglycerol phosphate phosphatase (n-C18:1) (EC 3.1.3.27), encoded by WP_057956217.1.
- CDP-1,2-dioctadec-11-enoylglycerol + L-Serine → CMP + H+ + Phosphatidylserine (dioctadec-11-enoyl, n-C18:1) in the cytosol. Phosphatidylserine syntase (n-C18:1) (EC 2.7.8.8), encoded by WP_057956254.1.
- H+ + Phosphatidylserine (dioctadec-11-enoyl, n-C18:1) → CO2 + Phosphatidylethanolamine (dioctadec-11-enoyl, n-C18:1) in the cytosol. Phosphatidylserine decarboxylase (n-C18:1) (EC 4.1.1.65), encoded by WP_057957138.1.
- H2O + Octadecanoyl-phosphate (n-C18:1) → 2 H+ + Octadecenoate (n-C18:1) + Phosphate in the cytosol. Acylphosphatase (C18:1), encoded by WP_057957289.1.
- Dihydroxyacetone phosphate + H+ + NADPH → Glycerol 3-phosphate + NADP+ in the cytosol. Glycerol-3-phosphate dehydrogenase (NADP) (EC 1.1.1.94), encoded by WP_057956145.1.
- Glycerol 3-phosphate + Palmitoyl-ACP (n-C16:0ACP) → 1-hexadecanoyl-sn-glycerol 3-phosphate + Acyl carrier protein in the cytosol. Glycerol-3-phosphate acyltransferase (C16:0) (EC 2.3.1.15), encoded by WP_057955735.1.
- Glycerol 3-phosphate + Cis-hexadec-9-enoyl-[acyl-carrier protein] (n-C16:1) → 1-hexadec-9-enoyl-sn-glycerol 3-phosphate + Acyl carrier protein in the cytosol. Glycerol-3-phosphate acyltransferase (C16:1) (EC 2.3.1.15), encoded by WP_057955735.1.
- Glycerol 3-phosphate + Octadecanoyl-ACP (n-C18:0ACP) → 1-octadecanoyl-sn-glycerol 3-phosphate + Acyl carrier protein in the cytosol. Glycerol-3-phosphate acyltransferase (C18:0) (EC 2.3.1.15), encoded by WP_057955735.1.
- Glycerol 3-phosphate + Cis-octadec-11-enoyl-[acyl-carrier protein] (n-C18:1) → 1-octadec-11-enoyl-sn-glycerol 3-phosphate + Acyl carrier protein in the cytosol. Glycerol-3-phosphate acyltransferase (C18:1) (EC 2.3.1.15), encoded by WP_057955735.1.
- H2O + Phosphatidylglycerophosphate (didodecanoyl, n-C12:0) → Phosphatidylglycerol (didodecanoyl, n-C12:0) + Phosphate in the periplasm. Phosphatidylglycerol phosphate phosphatase (periplasm, n-C14:0) (EC 3.1.3.27), encoded by WP_057956217.1.
- H2O + Phosphatidylglycerol (didodecanoyl, n-C12:0) → 1-Acyl-sn-glycero-3-phosphoglycerol (n-C12:0) + Dodecanoate (n-C12:0) + H+ in the periplasm. Phospholipase A2 (phosphatidylglycerol, n-C12:0) (periplasm), encoded by WP_057957044.1.
- 1-Acyl-sn-glycero-3-phosphoglycerol (n-C12:0) + H2O → Dodecanoate (n-C12:0) + Glycerophosphoglycerol + H+ in the periplasm. Lysophospholipase L1 (2-acylglycerophosphoglycerol, n-C12:0) (periplasm), no gene assigned.
- Glycerophosphoglycerol + H2O → Glycerol + Glycerol 3-phosphate + H+ in the periplasm. Glycerophosphodiester phosphodiesterase (Glycerophosphoglycerol) (EC 3.1.4.46), no gene assigned.
- H2O + Phosphatidylglycerophosphate (ditetradecanoyl, n-C14:0) → Phosphatidylglycerol (ditetradecanoyl, n-C14:0) + Phosphate in the periplasm. Phosphatidylglycerol phosphate phosphatase (periplasm, n-C14:0), encoded by WP_057956217.1.
- H2O + Phosphatidylglycerol (ditetradecanoyl, n-C14:0) → 1-Acyl-sn-glycero-3-phosphoglycerol (n-C14:0) + H+ + Tetradecanoate (n-C14:0) in the periplasm. Phospholipase A2 (phosphatidylglycerol, n-C14:0) (periplasm), encoded by WP_057957044.1.
- 1-Acyl-sn-glycero-3-phosphoglycerol (n-C14:0) + H2O → Glycerophosphoglycerol + H+ + Tetradecanoate (n-C14:0) in the periplasm. Lysophospholipase L1 (2-acylglycerophosphoglycerol, n-C14:0) (periplasm), no gene assigned.
- H2O + Phosphatidylglycerophosphate (ditetradec-7-enoyl, n-C14:1) → Phosphatidylglycerol (ditetradec-7-enoyl, n-C14:1) + Phosphate in the periplasm. Phosphatidylglycerol phosphate phosphatase (periplasm, n-C14:1), encoded by WP_057956217.1.
- H2O + Phosphatidylglycerol (ditetradec-7-enoyl, n-C14:1) → 1-Acyl-sn-glycero-3-phosphoglycerol (n-C14:1) + H+ + Tetradecenoate (n-C14:1) in the periplasm. Phospholipase A2 (phosphatidylglycerol, n-C14:1) (periplasm), encoded by WP_057957044.1.
- 1-Acyl-sn-glycero-3-phosphoglycerol (n-C14:1) + H2O → Glycerophosphoglycerol + H+ + Tetradecenoate (n-C14:1) in the periplasm. Lysophospholipase L1 (2-acylglycerophosphoglycerol, n-C14:1) (periplasm), no gene assigned.
- H2O + Phosphatidylglycerophosphate (dihexadecanoyl, n-C16:0) → Phosphatidylglycerol (dihexadecanoyl, n-C16:0) + Phosphate in the periplasm. Phosphatidylglycerol phosphate phosphatase (periplasm, n-C16:0) (EC 3.1.3.27), encoded by WP_057956217.1.
- H2O + Phosphatidylglycerol (dihexadecanoyl, n-C16:0) → 1-Acyl-sn-glycero-3-phosphoglycerol (n-C16:0) + H+ + Hexadecanoate (n-C16:0) in the periplasm. Phospholipase A2 (phosphatidylglycerol, n-C16:0) (periplasm), encoded by WP_057957044.1.
- 1-Acyl-sn-glycero-3-phosphoglycerol (n-C16:0) + H2O → Glycerophosphoglycerol + H+ + Hexadecanoate (n-C16:0) in the periplasm. Lysophospholipase L1 (2-acylglycerophosphoglycerol, n-C16:0) (periplasm), no gene assigned.
- H2O + Phosphatidylglycerophosphate (dihexadec-9-enoyl, n-C16:1) → Phosphatidylglycerol (dihexadec-9-enoyl, n-C16:1) + Phosphate in the periplasm. Phosphatidylglycerol phosphate phosphatase (periplasm, n-C16:1) (EC 3.1.3.27), encoded by WP_057956217.1.
- H2O + Phosphatidylglycerol (dihexadec-9-enoyl, n-C16:1) → 1-Acyl-sn-glycero-3-phosphoglycerol (n-C16:1) + H+ + Hexadecenoate (n-C16:1) in the periplasm. Phospholipase A2 (phosphatidylglycerol, n-C16:1) (periplasm), encoded by WP_057957044.1.
- 1-Acyl-sn-glycero-3-phosphoglycerol (n-C16:1) + H2O → Glycerophosphoglycerol + H+ + Hexadecenoate (n-C16:1) in the periplasm. Lysophospholipase L1 (2-acylglycerophosphoglycerol, n-C16:1) (periplasm), no gene assigned.
- H2O + Phosphatidylglycerophosphate (dioctadecanoyl, n-C18:0) → Phosphatidylglycerol (dioctadecanoyl, n-C18:0) + Phosphate in the periplasm. Phosphatidylglycerol phosphate phosphatase (periplasm, n-C18:0) (EC 3.1.3.27), encoded by WP_057956217.1.
- H2O + Phosphatidylglycerol (dioctadecanoyl, n-C18:0) → 1-Acyl-sn-glycero-3-phosphoglycerol (n-C18:0) + H+ + Octadecanoate (n-C18:0) in the periplasm. Phospholipase A2 (phosphatidylglycerol, n-C18:0) (periplasm), encoded by WP_057957044.1.
- 1-Acyl-sn-glycero-3-phosphoglycerol (n-C18:0) + H2O → Glycerophosphoglycerol + H+ + Octadecanoate (n-C18:0) in the periplasm. Lysophospholipase L1 (2-acylglycerophosphoglycerol, n-C18:0) (periplasm), no gene assigned.
- H2O + Phosphatidylglycerophosphate (dioctadec-11-enoyl, n-C18:1) → Phosphatidylglycerol (dioctadec-11-enoyl, n-C18:1) + Phosphate in the periplasm. Phosphatidylglycerol phosphate phosphatase (periplasm, n-C18:1) (EC 3.1.3.27), encoded by WP_057956217.1.
- H2O + Phosphatidylglycerol (dioctadec-11-enoyl, n-C18:1) → 1-Acyl-sn-glycero-3-phosphoglycerol (n-C18:1) + H+ + Octadecenoate (n-C18:1) in the periplasm. Phospholipase A2 (phosphatidylglycerol, n-C18:1) (periplasm), encoded by WP_057957044.1.
- 1-Acyl-sn-glycero-3-phosphoglycerol (n-C18:1) + H2O → Glycerophosphoglycerol + H+ + Octadecenoate (n-C18:1) in the periplasm. Lysophospholipase L1 (2-acylglycerophosphoglycerol, n-C18:1) (periplasm), no gene assigned.
- H2O + Phosphatidylethanolamine (ditetradecanoyl, n-C14:0) → 2-Acyl-sn-glycero-3-phosphoethanolamine (n-C14:0) + H+ + Tetradecanoate (n-C14:0) in the periplasm. Phospholipase A1 (phosphatidylethanolamine, n-C14:0) (periplasm), encoded by WP_057957044.1.
- H2O + Phosphatidylethanolamine (ditetradec-7-enoyl, n-C14:1) → 2-Acyl-sn-glycero-3-phosphoethanolamine (n-C14:1) + H+ + Tetradecenoate (n-C14:1) in the periplasm. Phospholipase A1 (phosphatidylethanolamine, n-C14:1) (periplasm), encoded by WP_057957044.1.
- H2O + 1,2-didodecanoyl-sn-glycerol 3-phosphate → 1-dodecanoyl-sn-glycerol 3-phosphate + Dodecanoate (n-C12:0) + H+ in the periplasm. Phospholipase A2 (phosphatidate, n-C12:0) (periplasm) (EC 3.1.1.4), encoded by WP_057957044.1.
- 1-dodecanoyl-sn-glycerol 3-phosphate + H2O → Dodecanoate (n-C12:0) + Glycerol 3-phosphate + H+ in the periplasm. Lysophospholipase L1 (2-acylglycerophosphotidate, n-C12:0) (periplasm) (EC 3.1.1.5), no gene assigned.
- H2O + 1,2-ditetradecanoyl-sn-glycerol 3-phosphate → 1-tetradecanoyl-sn-glycerol 3-phosphate + H+ + Tetradecanoate (n-C14:0) in the periplasm. Phospholipase A2 (phosphatidate, n-C14:0) (periplasm) (EC 3.1.1.4), encoded by WP_057957044.1.
- 1-tetradecanoyl-sn-glycerol 3-phosphate + H2O → Glycerol 3-phosphate + H+ + Tetradecanoate (n-C14:0) in the periplasm. Lysophospholipase L1 (2-acylglycerophosphotidate, n-C14:0) (periplasm) (EC 3.1.1.5), no gene assigned.
- H2O + 1,2-ditetradec-7-enoyl-sn-glycerol 3-phosphate → 1-tetradec-7-enoyl-sn-glycerol 3-phosphate + H+ + Tetradecenoate (n-C14:1) in the periplasm. Phospholipase A2 (phosphatidate, n-C14:1) (periplasm) (EC 3.1.1.4), encoded by WP_057957044.1.
- 1-tetradec-7-enoyl-sn-glycerol 3-phosphate + H2O → Glycerol 3-phosphate + H+ + Tetradecenoate (n-C14:1) in the periplasm. Lysophospholipase L1 (2-acylglycerophosphotidate, n-C14:1) (periplasm) (EC 3.1.1.5), no gene assigned.
- H2O + 1,2-dihexadecanoyl-sn-glycerol 3-phosphate → 1-hexadecanoyl-sn-glycerol 3-phosphate + H+ + Hexadecanoate (n-C16:0) in the periplasm. Phospholipase A2 (phosphatidate, n-C16:0) (periplasm) (EC 3.1.1.4), encoded by WP_057957044.1.
- 1-hexadecanoyl-sn-glycerol 3-phosphate + H2O → Glycerol 3-phosphate + H+ + Hexadecanoate (n-C16:0) in the periplasm. Lysophospholipase L1 (2-acylglycerophosphotidate, n-C16:0) (periplasm) (EC 3.1.1.5), no gene assigned.
- H2O + 1,2-dihexadec-9-enoyl-sn-glycerol 3-phosphate → 1-hexadec-9-enoyl-sn-glycerol 3-phosphate + H+ + Hexadecenoate (n-C16:1) in the periplasm. Phospholipase A2 (phosphatidate, n-C16:1) (periplasm), encoded by WP_057957044.1.
- 1-hexadec-9-enoyl-sn-glycerol 3-phosphate + H2O → Glycerol 3-phosphate + H+ + Hexadecenoate (n-C16:1) in the periplasm. Lysophospholipase L1 (2-acylglycerophosphotidate, n-C16:1) (periplasm), no gene assigned.
- H2O + 1,2-dioctadecanoyl-sn-glycerol 3-phosphate → 1-octadecanoyl-sn-glycerol 3-phosphate + H+ + Octadecanoate (n-C18:0) in the periplasm. Phospholipase A2 (phosphatidate, n-C18:0) (periplasm) (EC 3.1.1.4), encoded by WP_057957044.1.
- 1-octadecanoyl-sn-glycerol 3-phosphate + H2O → Glycerol 3-phosphate + H+ + Octadecanoate (n-C18:0) in the periplasm. Lysophospholipase L1 (2-acylglycerophosphotidate, n-C18:0) (periplasm) (EC 3.1.1.5), no gene assigned.
- H2O + 1,2-dioctadec-11-enoyl-sn-glycerol 3-phosphate → 1-octadec-11-enoyl-sn-glycerol 3-phosphate + H+ + Octadecenoate (n-C18:1) in the periplasm. Phospholipase A2 (phosphatidate, n-C18:1) (periplasm), encoded by WP_057957044.1.
- 1-octadec-11-enoyl-sn-glycerol 3-phosphate + H2O → Glycerol 3-phosphate + H+ + Octadecenoate (n-C18:1) in the periplasm. Lysophospholipase L1 (2-acylglycerophosphotidate, n-C18:1) (periplasm), no gene assigned.
- H2O + Phosphatidylethanolamine (didodecanoyl, n-C12:0) → 1-Acyl-sn-glycero-3-phosphoethanolamine (n-C12:0) + Dodecanoate (n-C12:0) + H+ in the periplasm. Phospholipase A2 (phosphatidylethanolamine, n-C12:0) (periplasm), encoded by WP_057957044.1.
- 1-Acyl-sn-glycero-3-phosphoethanolamine (n-C12:0) + H2O → Dodecanoate (n-C12:0) + Sn-Glycero-3-phosphoethanolamine + H+ in the periplasm. Lysophospholipase L1 (2-acylglycerophosphoethanolamine, n-C12:0) (periplasm), no gene assigned.
- H2O + Phosphatidylethanolamine (dihexadecanoyl, n-C16:0) → 1-Acyl-sn-glycero-3-phosphoethanolamine (n-C16:0) + H+ + Hexadecanoate (n-C16:0) in the periplasm. Phospholipase A2 (phosphatidylethanolamine, n-C16:0) (periplasm), encoded by WP_057957044.1.
- 1-Acyl-sn-glycero-3-phosphoethanolamine (n-C16:0) + H2O → Sn-Glycero-3-phosphoethanolamine + H+ + Hexadecanoate (n-C16:0) in the periplasm. Lysophospholipase L1 (2-acylglycerophosphoethanolamine, n-C16:0) (periplasm), no gene assigned.
- H2O + Phosphatidylethanolamine (dihexadec-9enoyl, n-C16:1) → 1-Acyl-sn-glycero-3-phosphoethanolamine (n-C16:1) + H+ + Hexadecenoate (n-C16:1) in the periplasm. Phospholipase A2 (phosphatidylethanolamine, n-C16:1) (periplasm), encoded by WP_057957044.1.
- 1-Acyl-sn-glycero-3-phosphoethanolamine (n-C16:1) + H2O → Sn-Glycero-3-phosphoethanolamine + H+ + Hexadecenoate (n-C16:1) in the periplasm. Lysophospholipase L1 (2-acylglycerophosphoethanolamine, n-C16:1) (periplasm), no gene assigned.
- H2O + Phosphatidylethanolamine (dioctadecanoyl, n-C18:0) → 1-Acyl-sn-glycero-3-phosphoethanolamine (n-C18:0) + H+ + Octadecanoate (n-C18:0) in the periplasm. Phospholipase A2 (phosphatidylethanolamine, n-C18:0) (periplasm), encoded by WP_057957044.1.
- 1-Acyl-sn-glycero-3-phosphoethanolamine (n-C18:0) + H2O → Sn-Glycero-3-phosphoethanolamine + H+ + Octadecanoate (n-C18:0) in the periplasm. Lysophospholipase L1 (2-acylglycerophosphoethanolamine, n-C18:0) (periplasm), no gene assigned.
- H2O + Phosphatidylethanolamine (dioctadec-11-enoyl, n-C18:1) → 1-Acyl-sn-glycero-3-phosphoethanolamine (n-C18:1) + H+ + Octadecenoate (n-C18:1) in the periplasm. Phospholipase A2 (phosphatidylethanolamine, n-C18:1) (periplasm), encoded by WP_057957044.1.
- 1-Acyl-sn-glycero-3-phosphoethanolamine (n-C18:1) + H2O → Sn-Glycero-3-phosphoethanolamine + H+ + Octadecenoate (n-C18:1) in the periplasm. Lysophospholipase L1 (2-acylglycerophosphoethanolamine, n-C18:1) (periplasm), no gene assigned.
- 5 H+ + 3 NADH + Sulfite → 3 H2O + Hydrogen sulfide + 3 NAD+ in the cytosol. Sulfite reductase, no gene assigned.

Genes: WP_057956190.1, WP_005960717.1, WP_057956361.1, WP_057955251.1, WP_057957289.1, WP_057955055.1, WP_057955309.1, WP_057955735.1, WP_057956145.1, WP_057956217.1, WP_005961621.1, WP_057955537.1, WP_057957044.1, WP_057957138.1, WP_057956254.1